# Terpenoid backbone biosynthesis - Falco rusticolus (gyrfalcon)
KEGG pathway frs00900
Organism: Falco rusticolus (gyrfalcon) (Eukaryotes > Animals > Birds > Falconiformes)
Projected from a reference pathway through KEGG orthologs, so not all of it need apply to this organism.
Only part of this genome's gene assignments is listed here.
Class: Metabolism > Metabolism of terpenoids and polyketides

C10-C20 isoprenoid biosynthesis, non-plant eukaryotes (module M00367, complete in this genome)
1) Dimethylallyl diphosphate + Isopentenyl diphosphate => Geranyl diphosphate. Dimethylallyl diphosphate + Isopentenyl diphosphate <=> Diphosphate + Geranyl diphosphate (R01658, EC 2.5.1.1). Catalysed by farnesyl diphosphate synthase: FDPS (119140040); geranylgeranyl diphosphate synthase, type III: GGPS1 (119149862).
2) Geranyl diphosphate + Isopentenyl diphosphate => trans,trans-Farnesyl diphosphate. Geranyl diphosphate + Isopentenyl diphosphate <=> Diphosphate + trans,trans-Farnesyl diphosphate (R02003, EC 2.5.1.10). Catalysed by farnesyl diphosphate synthase: FDPS; geranylgeranyl diphosphate synthase, type III: GGPS1.
3) trans,trans-Farnesyl diphosphate + Isopentenyl diphosphate => Geranylgeranyl diphosphate. trans,trans-Farnesyl diphosphate + Isopentenyl diphosphate <=> Diphosphate + Geranylgeranyl diphosphate (R02061, EC 2.5.1.29). Catalysed by geranylgeranyl diphosphate synthase, type III: GGPS1.

Further reactions
* (S)-3-Hydroxy-3-methylglutaryl-CoA => (R)-Mevalonate. (R)-Mevalonate + CoA + 2 NADP+ <=> (S)-3-Hydroxy-3-methylglutaryl-CoA + 2 NADPH + 2 H+ (R02082, EC 1.1.1.34). Catalysed by hydroxymethylglutaryl-CoA reductase (NADPH): HMGCR (119141555).
* (R)-Mevalonate => (R)-5-Phosphomevalonate. ATP + (R)-Mevalonate <=> ADP + (R)-5-Phosphomevalonate (R02245, EC 2.7.1.36). Catalysed by mevalonate kinase: MVK (119145078).
* (R)-5-Phosphomevalonate => (R)-5-Diphosphomevalonate. ATP + (R)-5-Phosphomevalonate <=> ADP + (R)-5-Diphosphomevalonate (R03245, EC 2.7.4.2). Catalysed by phosphomevalonate kinase: PMVK (119140073).
* trans,trans-Farnesyl diphosphate => ditrans,polycis-Polyprenyl diphosphate. trans,trans-Farnesyl diphosphate + n Isopentenyl diphosphate <=> ditrans,polycis-Polyprenyl diphosphate + n Diphosphate (R05556, EC 2.5.1.87). Catalysed by ditrans,polycis-polyprenyl diphosphate synthase: DHDDS (119144369); dehydrodolichyl diphosphate syntase complex subunit NUS1: NUS1 (119149866).
* trans,trans-Farnesyl diphosphate => S-Farnesyl protein. trans,trans-Farnesyl diphosphate + Protein-cysteine <=> S-Farnesyl protein + Diphosphate (R09844, EC 2.5.1.58). Catalysed by protein farnesyltransferase subunit beta: 119154361; protein farnesyltransferase/geranylgeranyltransferase type-1 subunit alpha: FNTA (119141827).
* S-Farnesyl protein => Protein C-terminal S-farnesyl-L-cysteine. S-Farnesyl protein + H2O <=> Protein C-terminal S-farnesyl-L-cysteine + Peptide (R09845, EC 3.4.24.84). Catalysed by STE24 endopeptidase: ZMPSTE24 (119145191).
* Protein C-terminal S-farnesyl-L-cysteine => Protein C-terminal S-farnesyl-L-cysteine methyl ester. S-Adenosyl-L-methionine + Protein C-terminal S-farnesyl-L-cysteine <=> S-Adenosyl-L-homocysteine + Protein C-terminal S-farnesyl-L-cysteine methyl ester (R04496, EC 2.1.1.100). Catalysed by protein-S-isoprenylcysteine O-methyltransferase: ICMT (119145088).

Modules complete in this genome
* C10-C20 isoprenoid biosynthesis, non-plant eukaryotes (M00367)
